AGORA2 Anaerostipes caccae ERR1203925: Starch and sucrose metabolism
Organism: Anaerostipes caccae ERR1203925
11 reactions and 8 genes.

reaction | equation | compartment | EC | gene rule | PMID
Amylomaltase (maltotriose) | Maltose + maltotriose → D-glucose + Maltotetraose | cytosol | 2.4.1.25 | ERR1203925.contigs.RAST.CDS.1178 | -
Amylomaltase (maltotetraose) | Maltose + Maltotetraose → D-glucose + maltopentaose | cytosol | 2.4.1.25 | ERR1203925.contigs.RAST.CDS.1178 | -
Amylomaltase (maltopentaose) | Maltose + maltopentaose → D-glucose + Maltohexaose | cytosol | 2.4.1.25 | ERR1203925.contigs.RAST.CDS.1178 | -
Amylomaltase (maltohexaose) | Maltose + Maltohexaose → D-glucose + maltoheptaose | cytosol | 2.4.1.25 | ERR1203925.contigs.RAST.CDS.1178 | -
Alpha-Amylase, Extracellular (Strch1 -> Strch2) | 8 Water + starch, structure 1 (1,6-{7[1,4-Glc], 4[1,4-Glc]}) → 8 D-glucose + starch, structure 2 (1,6-{2[1,4-Glc], [1,4-Glc]}) | extracellular space | - | - | -
Oligo-1, 6-Glucosidase (Strch2 ->Strch3), Extracellular | Water + starch, structure 2 (1,6-{2[1,4-Glc], [1,4-Glc]}) → D-glucose + Maltose | extracellular space | - | - | -
beta-fructofuranosidase | Water + Sucrose 6-phosphate → D-Fructose + D-Glucose 6-phosphate | cytosol | 3.2.1.26 | ERR1203925.contigs.RAST.CDS.1994 or ERR1203925.contigs.RAST.CDS.1637 | -
glycogen synthase (ADPGlc) | ADP alpha-D-glucoside(2-) → ADP + Glycogen + proton | cytosol | 2.4.1.21 | ERR1203925.contigs.RAST.CDS.801 | -
glycogen phosphorylase | Glycogen + hydrogenphosphate → D-Glucose 1-phosphate | cytosol | - | ERR1203925.contigs.RAST.CDS.800 | -
maltose-6-phosphate hydrolase | Water + Maltose 6-phosphate → D-Glucose 6-phosphate + D-glucose | cytosol | 3.2.1.122 | ERR1203925.contigs.RAST.CDS.1284 | -
trehalose-6-phosphate hydrolase | Water + alpha,alpha-Trehalose 6-phosphate → D-Glucose 6-phosphate + D-glucose | cytosol | 3.2.1.93 | ERR1203925.contigs.RAST.CDS.3047 or ERR1203925.contigs.RAST.CDS.3048 | -